purine deoxyribonucleosides degradation

Organism: Escherichia coli Nissle 1917
Source: ECOL316435-WGSCyc 22.0 (computationally predicted pathway/genome database)

Reactions in order:
1. H2O + 2'-deoxyadenosine => ammonia + 2'-deoxyinosine (EC 3.5.4.4; ADDALT-RXN)
   enzyme: Adenosine deaminase, encoded by GNBM-653
2. 2'-deoxyinosine + phosphate <=> hypoxanthine + 2'-deoxy-α-D-ribose 1-phosphate (EC 2.4.2.1; DEOXYINOPHOSPHOR-RXN)
   enzyme: Xanthosine phosphorylase, encoded by GNBM-394
   enzyme: Purine nucleoside phosphorylase, encoded by GNBM-3171
3. 2'-deoxyguanosine + phosphate <=> guanine + 2'-deoxy-α-D-ribose 1-phosphate (EC 2.4.2.1; DEOXYGUANPHOSPHOR-RXN)
   no enzyme is linked to this step in the database
4. 2'-deoxyadenosine + phosphate => adenine + 2'-deoxy-α-D-ribose 1-phosphate (EC 2.4.2.1; DEOXYADENPHOSPHOR-RXN)
   enzyme: Xanthosine phosphorylase, encoded by GNBM-394
   enzyme: Purine nucleoside phosphorylase, encoded by GNBM-3171
   follows step 2

Genes (3): GNBM-653, GNBM-394, GNBM-3171

Identifier: PWY-7179
Pathway class: Purine Nucleotides Degradation
Part of: superpathway of purine deoxyribonucleosides degradation
Linked pathways: 2'-deoxy-α-D-ribose 1-phosphate -> 2'-deoxy-α-D-ribose 1-phosphate degradation; D-ribose 5-phosphate -> pentose phosphate pathway (non-oxidative branch)
Evidence: computational
